Lipid A biosynthesis in Methylomonas methanica MC09

Genome GCF_000214665.1 (Gammaproteobacteria); 8 of 9 orthologous groups present.

- LpxA, Acyl-[acyl carrier protein]--UDP-N-acetylglucosamine O-acyltransferase (COG1043; EC 2.3.1.129): METME_RS19885 (WP_013820531.1, 258 aa), METME_RS24220 (WP_013819261.1, 256 aa)
  a (3R)-hydroxyacyl-[ACP] + UDP-N-acetyl-alpha-D-glucosamine = a UDP-3-O-[(3R)-3-hydroxyacyl]-N-acetyl-alpha-D-glucosamine + holo-[ACP]
- LpxC, UDP-3-O-acyl-N-acetylglucosamine deacetylase (COG0774; EC 3.5.1.108): METME_RS01215 (WP_013816974.1, 308 aa)
  a UDP-3-O-[(3R)-3-hydroxyacyl]-N-acetyl-alpha-D-glucosamine + H2O = a UDP-3-O-[(3R)-3-hydroxyacyl]-alpha-D-glucosamine + acetate
- LpxD, UDP-3-O-[3-hydroxymyristoyl] glucosamine N-acyltransferase (COG1044; EC 2.3.1.191): METME_RS12905 (WP_013819189.1, 342 aa)
  a UDP-3-O-[(3R)-3-hydroxyacyl]-alpha-D-glucosamine + a (3R)-hydroxyacyl-[ACP] = a UDP-2-N,3-O-bis[(3R)-3-hydroxyacyl]-alpha-D-glucosamine + holo-[ACP] + H(+)
- LpxB, Lipid A disaccharide synthetase (COG0763; EC 2.4.1.182): METME_RS15100 (WP_013819612.1, 382 aa)
  a lipid X + a UDP-2-N,3-O-bis[(3R)-3-hydroxyacyl]-alpha-D-glucosamine = a lipid A disaccharide + UDP + H(+)
- LpxK, Tetraacyldisaccharide-1-P 4'-kinase (Lipid A 4'-kinase) (COG1663; EC 2.7.1.130): METME_RS13440 (WP_013819290.1, 337 aa)
  a lipid A disaccharide + ATP = a lipid IVA + ADP + H(+)
- KdsA, 3-deoxy-D-manno-octulosonic acid (KDO) 8-phosphate synthase (COG2877; EC 2.5.1.55): METME_RS17095 (WP_013820006.1, 277 aa)
  D-arabinose 5-phosphate + phosphoenolpyruvate + H2O = 3-deoxy-alpha-D-manno-2-octulosonate-8-phosphate + phosphate
- KdsB, CMP-2-keto-3-deoxyoctulosonic acid synthetase (COG1212; EC 2.7.7.38): METME_RS13430 (WP_013819288.1, 254 aa)
  3-deoxy-alpha-D-manno-oct-2-ulosonate + CTP = CMP-3-deoxy-beta-D-manno-octulosonate + diphosphate
- KdtA, 3-deoxy-D-manno-octulosonic-acid transferase (COG1519; EC 2.4.99.12;EC 2.4.99.13): METME_RS18665 (WP_013820297.1, 419 aa)
  a lipid IVA + CMP-3-deoxy-beta-D-manno-octulosonate = an alpha-Kdo-(2->6)-lipid IVA + CMP + H(+); an alpha-Kdo-(2->6)-lipid IVA + CMP-3-deoxy-beta-D-manno-octulosonate = an alpha-Kdo-(2->4)-alpha-Kdo-(2->6)-lipid IVA + CMP + H(+)
Not found in this genome: LpxP (COG1560)
